One subsystem of 223184.29 (emmamglass/ProbioticsAndWomensHealth), a genome-scale metabolic model of Kocuria marina: 18 reactions and 13 genes.
The model file names no subsystems; reactions are grouped by the subsystem or pathway that their identifiers have in BiGG, VMH, KEGG or MetaCyc, so a group may be only a fragment of its pathway.
Gene identifiers with a prefix, such as kii:KocCE7_05100, appear to be sequence matches in KEGG and can belong to other species.

reaction | equation | compartment | EC | gene rule | PMID
(S)-2-acetolactate pyruvate-lyase (carboxylating) | 2 Pyruvate + H+ → CO2 + (2S)-2-hydroxy-2-methyl-3-oxobutanoate | cytosol | 2.2.1.6, 4.1.3.18 | kii:KocCE7_05100 or kii:KocCE7_00105 or fri:FraEuI1c_3822 or krh:KRH_19450 or kii:KocCE7_05095 | -
(R)-2,3-Dihydroxy-3-methylbutanoate:NADP+ oxidoreductase (isomerizing) | NADPH + H+ + (2S)-2-hydroxy-2-methyl-3-oxobutanoate ⇌ NADP + (2R)-2,3-dihydroxy-3-methylbutanoate | cytosol | 1.1.1.86 | kod:HBK84_05285 | -
(R)-2,3-Dihydroxy-3-methylbutanoate hydro-lyase | (2R)-2,3-dihydroxy-3-methylbutanoate → H2O + 3-Methyl-2-oxobutanoate | cytosol | 4.2.1.9 | kod:HBK84_01365 | -
2-Isopropylmalate Synthase | 3-Methyl-2-oxobutanoate + H2O + Acetyl-CoA → 2-Isopropylmalate + CoA + H+ | cytosol | 2.3.3.13, 4.1.3.12 | kod:HBK84_06830 | -
Isopropylmalate Isomerase | 2-Isopropylmalate ⇌ 2-Isopropylmaleate + H2O | cytosol | 4.2.1.33 | kod:HBK84_05340 or kii:KocCE7_05165 | -
Isopropylmalate Isomerase | 3-Isopropylmalate ⇌ H2O + 2-Isopropylmaleate | cytosol | 4.2.1.33 | kod:HBK84_05340 or kii:KocCE7_05165 | -
Valine--Pyruvate Aminotransferase | Pyruvate + L-Valine ⇌ L-Alanine + 3-Methyl-2-oxobutanoate | cytosol | 2.6.1.66 | kii:KocCE7_03635 | -
(S)-2-Acetolactate methylmutase | (2S)-2-hydroxy-2-methyl-3-oxobutanoate ⇌ 2-Oxo-3-hydroxyisovalerate | cytosol | 1.1.1.86, 5.4.99.3 | kod:HBK84_05285 | -
(R)-2,3-Dihydroxy-3-methylbutanoate:NADP+ oxidoreductase | NADP + 2,3-Dihydroxy-isovalerate ⇌ NADPH + H+ + 2-Oxo-3-hydroxyisovalerate | cytosol | 1.1.1.86 | kod:HBK84_05285 | -
Dihydroxy-Acid Dehydratase | 2,3-Dihydroxy-3-methylvalerate → 3MOP + H2O | cytosol | 4.2.1.9 | kod:HBK84_01365 | -
L-Isoleucine:NAD+ oxidoreductase(deaminating) | L-Isoleucine + H2O + NAD ⇌ 3MOP + NADH + NH3 + H+ | cytosol | 1.4.1.9 | ase:ACPL_4325 | -
(R)-2-Methylmalate Hydro-Lyase | D-Citramalate ⇌ H2O + Citraconate | cytosol | 4.2.1.35 | kod:HBK84_05340 or kii:KocCE7_05165 | -
2-methylmaleate hydratase | Citraconate + H2O ⇌ D-erythro-3-Methylmalate | cytosol | - | kod:HBK84_05340 or kii:KocCE7_05165 | -
(2R,3S)-3-methylmalate:NAD+ oxidoreductase | NAD + D-erythro-3-Methylmalate → NADH + CO2 + 2-Oxobutyrate | cytosol | 1.1.1.85 | kod:HBK84_05295 | -
Acetolactate Synthase | Pyruvate + H+ + 2-Oxobutyrate ⇌ CO2 + 2-Aceto-2-hydroxybutanoate | cytosol | 2.2.1.6 | kii:KocCE7_05100 or kii:KocCE7_00105 or fri:FraEuI1c_3822 or krh:KRH_19450 or kii:KocCE7_05095 | -
(S)-2-Aceto-2-hydroxybutanoate:NADP+ oxidoreductase (isomerizing) | 2-Aceto-2-hydroxybutanoate ⇌ (R)-3-Hydroxy-3-methyl-2-oxopentanoate | cytosol | 1.1.1.86, 5.4.99.3 | kod:HBK84_05285 | -
(R)-2,3-Dihydroxy-3-methylpentanoate:NADP+ oxidoreductase | NADP + 2,3-Dihydroxy-3-methylvalerate ⇌ NADPH + H+ + (R)-3-Hydroxy-3-methyl-2-oxopentanoate | cytosol | 1.1.1.86 | kod:HBK84_05285 | -
(2R,3S)-3-isopropylmalate:NAD+ oxidoreductase | NAD + 3-Isopropylmalate ⇌ 2-isopropyl-3-oxosuccinate + NADH + H+ | cytosol | 1.1.1.85 | kod:HBK84_05295 | -

Genes: kod:HBK84_06830, kii:KocCE7_05100, kii:KocCE7_00105, fri:FraEuI1c_3822, krh:KRH_19450, kii:KocCE7_05095, kod:HBK84_01365, ase:ACPL_4325, kod:HBK84_05340, kii:KocCE7_05165, kod:HBK84_05285, kii:KocCE7_03635, kod:HBK84_05295

Subsystem: Valine, leucine and isoleucine biosynthesis